Organism: Lactonifactor longoviformis DSM 17459. Proteins placed by automatic annotation (unreviewed entries).

Sub-pathway: CO(2) and NH(3) from carbamoyl phosphate
Step 1 of 1: carbamate kinase (EC 2.7.2.2). Genes: SAMN02745158_00170 (A0A1M4SM90), SAMN02745158_00441 (A0A1M4T612)
  hydrogencarbonate + NH4(+) + ATP = carbamoyl phosphate + ADP + H2O + H(+) [RHEA:10152]

Pathway: carbamoyl phosphate degradation (metabolic intermediate metabolism) in Lactonifactor longoviformis DSM 17459.
